Organism: Drosophila melanogaster

Inferred computationally, by protein orthology, from the curated human pathway; names of forms and residue numbers follow that pathway's proteins.

Steps in order:

Step 1: Loading of GABA into clathrin sculpted GABA transport vesicle lumen
GABA [cytosol] => GABA [clathrin-sculpted gamma-aminobutyric acid transport vesicle lumen]
Catalyst: VGAT [clathrin-sculpted gamma-aminobutyric acid transport vesicle membrane], amino acid transmembrane transporter activity
Where:
  GABA = gamma-aminobutyric acid zwitterion
PMID: 12750892
Follows, from another pathway: Synthesis of GABA by GAD2; GAT1-3 mediate Na+/Cl- dependent GABA transport
Followed by: step 2

Step 2: GABA loaded synaptic vesicle Docking and Priming
Homologues of SNAP25 [plasma membrane] + Homologues of RIMS1 [cytosol] + Rop(1-594) [cytosol] + Syx1A(1-288) [plasma membrane] + cpx [cytosol] + GABA Loaded synaptic vesicle [clathrin-sculpted gamma-aminobutyric acid transport vesicle membrane] => Docked GABA loaded synaptic vesicle [cytosol]
Catalyst: GABA Loaded synaptic vesicle [clathrin-sculpted gamma-aminobutyric acid transport vesicle membrane], SNARE binding
Where:
  Homologues of SNAP25 = any of SNAP25 {S-palmitoyl-L-cysteine at 85, S-palmitoyl-L-cysteine at 88, S-palmitoyl-L-cysteine at 90, S-palmitoyl-L-cysteine at 92}, Snap24 {S-palmitoyl-L-cysteine at 85, S-palmitoyl-L-cysteine at 88, S-palmitoyl-L-cysteine at 90, S-palmitoyl-L-cysteine at 92}
  Homologues of RIMS1 = any of Rim, Fife
  GABA Loaded synaptic vesicle = complex of Csp, PXLP-GAD dimers, RAB3A, SYT1, GABA, Ghost homologue of HSPA8, Homologues of VAMP2, VGAT
  PXLP-GAD dimers = any of PXLP-K396-GAD2 dimer, PXLP-GAD1:PXLP-GAD2
  PXLP-K396-GAD2 dimer = complex of 2 PXLP-K396-GAD2 (Gad1)
  PXLP-K396-GAD2 (Gad1): with N6-pyridoxal phosphate-L-lysine at 396
  PXLP-GAD1:PXLP-GAD2 = complex of PXLP-K396-GAD2 (Gad1), PXLP-K405-GAD1 (Gad1)
  PXLP-K405-GAD1 (Gad1): with N6-pyridoxal phosphate-L-lysine at 405
  Homologues of VAMP2 = any of Syb(2-116), nSyb(2-116)
  Docked GABA loaded synaptic vesicle = complex of Homologues of SNAP25, Homologues of RIMS1, Rop(1-594), Syx1A(1-288), cpx, GABA Loaded synaptic vesicle
PMID: 16722236

Participating genes (sub-pathways included) (17): Csp, Fife, Gabat, Gad1, Gat, Rab3, Rim, Rop, Snap24, Snap25, Ssadh, Syb, Syt1, Syx1A, VGAT, cpx, nSyb

Pathway: GABA synthesis, release, reuptake and degradation
Reactome R-DME-888590

Parent pathway: Neurotransmitter release cycle
Child pathways:
- GABA synthesis
- Reuptake of GABA
- Degradation of GABA

PMID: 19428801, 16787421